Protein biosynthesis > mRNA quality control > Exon Junction complex (EJC)
Brassica rapa, MapMan bin assignment (PLAZA 5.0)

Identifier: 17.3.1
Parent bin: Protein biosynthesis > mRNA quality control
Child terms with annotated genes: Protein biosynthesis > mRNA quality control > Exon Junction complex (EJC) > core components (11); Protein biosynthesis > mRNA quality control > Exon Junction complex (EJC) > peripheral components (11)

Protein biosynthesis > mRNA quality control > Exon Junction complex (EJC) > core components (11):
BraA01t03578Z BraA10t42288Z BraA07t30288Z BraA08t32308Z BraA05t21833Z BraA05t20856Z BraA08t35088Z BraA03t13293Z BraA06t23452Z BraA06t24308Z BraA09t42281Z

Protein biosynthesis > mRNA quality control > Exon Junction complex (EJC) > peripheral components (11):
BraA01t00064Z, BraA05t20522Z, BraA06t24001Z, BraA06t24298Z, BraA06t24421Z, BraA08t34299Z, BraA08t35057Z, BraA08t35264Z, BraA09t41454Z, BraA09t41526Z, BraA09t41682Z
